7,8-dihydroneopterin triphosphate biosynthesis in Aquilegia coerulea

Class: Cofactor biosynthesis. Proteins placed by automatic annotation (unreviewed entries).

Other members. Genes: AQUCO_10800040v1 (A0A2G5C3F2), AQUCO_04500196v1 (A0A2G5CMB8)
